Citrate cycle (TCA cycle) in Flavonifractor sp. 2789STDY5834931 / Clostridiales bacterium CCNA10 (metagenomic species pangenome msp_0342)
Subsystem of Gut microbiome atlas model msp_0342, a genome-scale metabolic model of Flavonifractor sp. 2789STDY5834931 / Clostridiales bacterium CCNA10 (metagenomic species pangenome msp_0342). It holds 7 reactions.
The model file names no subsystems; reactions are grouped by the subsystem or pathway that their identifiers have in BiGG, VMH, KEGG or MetaCyc, so a group may be only a fragment of its pathway.

1. Pyruvate:carbon-dioxide ligase (ADP-forming) (rxn00250), EC 6.4.1.1
   ATP + Pyruvate + H2CO3 <=> ADP + Phosphate + Oxaloacetate + H+  (cytosol)

2. Citrate oxaloacetate-lyase ((pro-3S)-CH2COO- -> acetyl-CoA) (rxn00256), EC 2.3.3.1, 2.3.3.3, 4.1.3.7
   H2O + Acetyl-CoA + Oxaloacetate => CoA + H+ + Citrate  (cytosol)

3. citrate hydro-lyase (rxn00974), EC 4.2.1.3, 4.2.1.4
   Citrate <=> H2O + cis-Aconitate  (cytosol)

4. isocitrate hydro-lyase (rxn01388), EC 4.2.1.3
   Isocitrate <=> H2O + cis-Aconitate  (cytosol)

5. (S)-Malate hydro-lyase (rxn00799), EC 4.2.1.2
   L-Malate <=> H2O + Fumarate  (cytosol)

6. Succinate:ubiquinone oxidoreductase (rxn06109), EC 1.3.5.1
   Succinate + Q <=> Fumarate + QH2  (cytosol)

7. 2-oxoglutarate:ferredoxin oxidoreductase (decarboxylating) (rxn14048), EC 1.2.7.3
   CoA + 2-Oxoglutarate + 2 Oxidizedferredoxin => CO2 + 2 H+ + Succinyl-CoA + 2 Reducedferredoxin  (cytosol)